# Aradu.GUH8G targets

Organism: Arachis duranensis
Source: PlantRegMap
Method: promoter motif matches that lie in conserved elements or pass the FunTFBS conservation filter

Targets with a functional binding site (FunTFBS) (9):
Aradu.86TPZ, Aradu.HU4L8, Aradu.M9FCE, Aradu.KD2FK, Aradu.LD7BF, Aradu.3K1BX, Aradu.KZY8I, Aradu.A7WR2, Aradu.E8BQZ

Targets with a motif in a conserved element (93):
Aradu.MK3V6 Aradu.2597P Aradu.RGQ6A Aradu.4IC4Q Aradu.7JW9M Aradu.LX2XH Aradu.UAJ8F Aradu.NF3KK Aradu.L14IE Aradu.6B025 Aradu.Z07JX Aradu.K19W1 Aradu.403SG Aradu.ASH01 Aradu.4W183 Aradu.HJ587 Aradu.F7VPP Aradu.UIA0J Aradu.NU4M5 Aradu.HEK2S Aradu.AR7XM Aradu.Q3XX4 Aradu.9T6Y6 Aradu.JI81D Aradu.ZI9CK
Aradu.U9SYP Aradu.W3SRB Aradu.N35DA Aradu.0HJ9G Aradu.SD4RL Aradu.72HG2 Aradu.K0SUT Aradu.IDL6T Aradu.NKJ9K Aradu.N24L5 Aradu.ND6J2 Aradu.CS9W1 Aradu.CV79M Aradu.U5DG8 Aradu.YPK4Q Aradu.XCU05 Aradu.N4W3T Aradu.4206R Aradu.X3GS1 Aradu.84KC0 Aradu.Q8PZQ Aradu.B1CT2 Aradu.U8ALB Aradu.697QD Aradu.SW7ZD
Aradu.VM05W Aradu.KVT1I Aradu.NC5JV Aradu.A79DM Aradu.XCD52 Aradu.ID105 Aradu.33E6H Aradu.J1P2T Aradu.22C6J Aradu.BF3MB Aradu.49BX2 Aradu.Y7SIX Aradu.1S19J Aradu.D4J1F Aradu.Y933B Aradu.25735 Aradu.N83I9 Aradu.R24NX Aradu.LTB25 Aradu.0S6C1 Aradu.3T61M Aradu.T0KE9 Aradu.B3QAD Aradu.747H9 Aradu.G8TL9
Aradu.0D5TR Aradu.H4VPQ Aradu.Y65N7 Aradu.EGN0Q Aradu.8669P Aradu.LD0QD Aradu.C88Z1 Aradu.J9QCK Aradu.9A5U9 Aradu.E1GHD Aradu.8B2P0 Aradu.UT5TU Aradu.DGK5L Aradu.AJ0ZM Aradu.010SR Aradu.Z0RM4 Aradu.W5D1Q Aradu.AUM7B
